EMBL GEMs Corynebacterium capitovis DSM 44611: Transport, Outer Membrane
Organism: Corynebacterium capitovis DSM 44611
6 reactions.
The model file names no subsystems; reactions are grouped by the subsystem or pathway that their identifiers have in BiGG, VMH, KEGG or MetaCyc, so a group may be only a fragment of its pathway.

1. 3-methylbutanoic acid transport via diffusion (extracellular to periplasm)
   3-Methylbutanoic acid [extracellular space] <-> 3-Methylbutanoic acid [periplasm]

2. Fatty acid (dodecanoate) transport via facilitated irreversible diffusion (extracellular to periplasm)
   Dodecanoate (n-C12:0) [extracellular space] -> Dodecanoate (n-C12:0) [periplasm]

3. Fe-enterobactin transport via ton system (extracellular)
   Fe-enterobactin [extracellular space] + H+ [periplasm] -> H+ [cytosol] + Fe-enterobactin [periplasm]

4. Protoheme transport irreversible out via diffusion (periplasm to extracellular)
   Protoheme [periplasm] -> Protoheme [extracellular space]

5. Salmochelin S4 Fe III transport via ton system extracellular
   H+ [periplasm] + Salmochelin-S4-Fe-III [extracellular space] -> H+ [cytosol] + Salmochelin-S4-Fe-III [periplasm]

6. Vanillate transport via diffusion  extracellular to periplasm
   Vanillate [extracellular space] <-> Vanillate [periplasm]